Organism: Brassica oleracea
Source: MapMan bin assignment (PLAZA 5.0)

Biosynthesis (17):
BolC1t03595H, BolC1t03596H, BolC2t09663H, BolC3t16109H, BolC3t16111H, BolC3t16168H, BolC3t21419H, BolC4t24187H, BolC4t25358H, BolC5t33007H, BolC6t36186H, BolC6t37415H, BolC6t38147H, BolC7t40476H, BolC8t48199H, BolC9t53009H, BolC9t53082H

MapMan bin: Cell wall organisation > pectin > rhamnogalacturonan II
Identifier: 21.3.3
Parent bin: Cell wall organisation > pectin
Child terms with annotated genes: Cell wall organisation > pectin > rhamnogalacturonan II > biosynthesis (17)
